Organism: Kribbella soli. Proteins placed by automatic annotation (unreviewed entries).

Sub-pathway: N(2)-acetyl-L-ornithine from L-glutamate
Step 1 of 4: amino-acid N-acetyltransferase (EC 2.3.1.1); glutamate N-acetyltransferase (EC 2.3.1.35). Genes: argJ (E0H45_00050, A0A4R0HKZ0)
  L-glutamate + acetyl-CoA = N-acetyl-L-glutamate + CoA + H(+) [RHEA:24292]
  N(2)-acetyl-L-ornithine + L-glutamate = N-acetyl-L-glutamate + L-ornithine [RHEA:15349]
Step 2 of 4: acetylglutamate kinase (EC 2.7.2.8). Genes: argB (E0H45_00045, A0A4R0HGM3)
  N-acetyl-L-glutamate + ATP = N-acetyl-L-glutamyl 5-phosphate + ADP [RHEA:14629]
Step 3 of 4: N-acetyl-gamma-glutamyl-phosphate reductase (EC 1.2.1.38). Genes: argC (E0H45_00055, A0A4R0HH80)
  N-acetyl-L-glutamate 5-semialdehyde + phosphate + NADP(+) = N-acetyl-L-glutamyl 5-phosphate + NADPH + H(+) [RHEA:21588]
Step 4 of 4: acetylornithine transaminase (EC 2.6.1.11). Genes: argD (E0H45_00040, A0A4R0HJ77)
  N(2)-acetyl-L-ornithine + 2-oxoglutarate = N-acetyl-L-glutamate 5-semialdehyde + L-glutamate [RHEA:18049]

Sub-pathway: carbamoyl phosphate from bicarbonate
Step 1 of 1: carbamoyl-phosphate synthase (glutamine-hydrolyzing) (EC 6.3.5.5). Genes: carA (E0H45_19890, A0A4R0HEX2)
  hydrogencarbonate + L-glutamine + 2 ATP + H2O = carbamoyl phosphate + L-glutamate + 2 ADP + phosphate + 2 H(+) [RHEA:18633]
  L-glutamine + H2O = L-glutamate + NH4(+) [RHEA:15889]
Step 1 of 1: carbamoyl-phosphate synthase (glutamine-hydrolyzing) (EC 6.3.5.5); carbamoyl-phosphate synthase (ammonia) (EC 6.3.4.16). Genes: carB (E0H45_19885, A0A4R0HD29)
  hydrogencarbonate + L-glutamine + 2 ATP + H2O = carbamoyl phosphate + L-glutamate + 2 ADP + phosphate + 2 H(+) [RHEA:18633]
  hydrogencarbonate + NH4(+) + 2 ATP = carbamoyl phosphate + 2 ADP + phosphate + 2 H(+) [RHEA:18029]

Sub-pathway: L-arginine from L-ornithine and carbamoyl phosphate
Step 2 of 3: argininosuccinate synthase (EC 6.3.4.5). Genes: argG (E0H45_25255, A0A4R0H6H7)
  L-citrulline + L-aspartate + ATP = 2-(N(omega)-L-arginino)succinate + AMP + diphosphate + H(+) [RHEA:10932]
Step 3 of 3: argininosuccinate lyase (EC 4.3.2.1). Genes: argH (E0H45_00025, A0A4R0HF27)
  2-(N(omega)-L-arginino)succinate = fumarate + L-arginine [RHEA:24020]

Not placed at a step:
Other members. Genes: argR (E0H45_00030, A0A4R0HI06)

Pathway: L-arginine biosynthesis (amino-acid biosynthesis) in Kribbella soli.
